Menaquinone biosynthesis in Candidatus Endolissoclinum faulkneri L2

Genome GCF_000319385.1 (Alphaproteobacteria); 2 of 12 orthologous groups present.

- MenH, 2-succinyl-6-hydroxy-2,4-cyclohexadiene-1-carboxylate synthase (COG0596; EC 4.2.99.20): A1OE_RS03280 (WP_015088892.1, 257 aa)
- FadM, 1,4-dihydroxy-2-naphthoyl-CoA hydrolase (COG0824; EC 3.1.2.28): A1OE_RS01420 (WP_015088198.1, 145 aa)
Not found in this genome: MenF (COG1169), MenD (COG1165), MenC (COG1441), MenE/FadK (COG0318), MenB (COG0447), MenA (COG1575), MqnA (COG1427), Add (COG1816), MtnN (COG0775), MqnD (COG2107)
